Purine synthesis in Haemophilus parainfluenzae HK2019
Subsystem of AGORA2 Haemophilus parainfluenzae HK2019, a genome-scale metabolic model of Haemophilus parainfluenzae HK2019, version 2.01. It holds 12 reactions and 14 genes.
Reactions are grouped by the subsystem they have in other AGORA2 strains.

- N6-(1,2-Dicarboxyethyl)-AMP <-> AMP + Fumarate in the cytoplasm. adenylsuccinate lyase (EC 4.3.2.2), encoded by HMPREF1119_RS00325 or WP_005697377.1 or WP_005697377.1 or HMPREF1119_RS00325.
- (S)-2-[5-Amino-1-(5-phospho-D-ribosyl)imidazole-4-carboxamido]succinate <-> 5-Amino-1-(5-Phospho-D-ribosyl)imidazole-4-carboxamide + Fumarate in the cytoplasm. adenylosuccinate lyase (EC 4.3.2.2), encoded by WP_005697377.1 or HMPREF1119_RS00325 or WP_005697377.1 or HMPREF1119_RS00325.
- 10-Formyltetrahydrofolate + 5-Amino-1-(5-Phospho-D-ribosyl)imidazole-4-carboxamide <-> 5-Formamido-1-(5-phospho-D-ribosyl)imidazole-4-carboxamide + 5,6,7,8-Tetrahydrofolate in the cytoplasm. Phosphoribosylaminoimidazolecarboxamide Formyltransferase (EC 2.1.2.3), encoded by 1095746.3.1759_12.peg.
- H2O + IMP <-> 5-Formamido-1-(5-phospho-D-ribosyl)imidazole-4-carboxamide in the cytoplasm. IMP Cyclohydrolase (EC 2.1.2.3, 3.5.4.10), encoded by 1095746.3.1759_12.peg.
- L-glutamine + H2O + 5-Phospho-alpha-D-ribose 1-diphosphate -> L-glutamate + Diphosphate + 5-Phospho-beta-D-ribosylamine in the cytoplasm. Glutamine Phosphoribosyldiphosphate Amidotransferase (EC 2.4.2.14), encoded by 1095746.3.340.peg.
- ATP + Glycine + 5-Phospho-beta-D-ribosylamine -> ADP + N1-(5-Phospho-D-ribosyl)glycinamide + H+ + phosphate in the cytoplasm. phosphoribosylglycinamide synthetase (EC 6.3.4.13), encoded by 1095746.3.1760.peg.
- 10-Formyltetrahydrofolate + N1-(5-Phospho-D-ribosyl)glycinamide -> N2-Formyl-N1-(5-phospho-D-ribosyl)glycinamide + H+ + 5,6,7,8-Tetrahydrofolate in the cytoplasm. phosphoribosylglycinamide formyltransferase, irreversible (EC 2.1.2.2), encoded by 1095746.3.1126_3.peg or 1095746.3.181_4.peg.
- ATP + N2-Formyl-N1-(5-phospho-D-ribosyl)glycinamide + L-glutamine + H2O -> ADP + 2-(Formamido)-N1-(5-phospho-D-ribosyl)acetamidine + L-glutamate + H+ + phosphate in the cytoplasm. Phosphoribosylformylglycinamidine Synthase (EC 6.3.5.3), encoded by 1095746.3.1934_5_6.peg or 1095746.3.1934_5_6.peg.
- ATP + 2-(Formamido)-N1-(5-phospho-D-ribosyl)acetamidine -> ADP + 5-amino-1-(5-phospho-D-ribosyl)imidazole + 2 H+ + phosphate in the cytoplasm. phosphoribosylaminoimidazole synthase (EC 6.3.3.1), encoded by 1095746.3.1127_8.peg.
- 5-amino-1-(5-phospho-D-ribosyl)imidazole + ATP + Bicarbonate -> 5-amino-1-(5-phospho-D-ribosyl)imidazole-4-carboxylate + ADP + H+ + phosphate in the cytoplasm. Phosphoribosylaminoimidazole carboxylase (EC 4.1.1.21), encoded by 1095746.3.390_9.peg or 1095746.3.391_22.peg.
- 5-amino-1-(5-phospho-D-ribosyl)imidazole-4-carboxylate + L-aspartate + ATP -> (S)-2-[5-Amino-1-(5-phospho-D-ribosyl)imidazole-4-carboxamido]succinate + ADP + H+ + phosphate in the cytoplasm. phosphoribosylaminoimidazolesuccinocarboxamide synthase (EC 6.3.2.6), encoded by 1095746.3.741_10.peg.
- ATP + Formate + N1-(5-Phospho-D-ribosyl)glycinamide -> ADP + N2-Formyl-N1-(5-phospho-D-ribosyl)glycinamide + H+ + phosphate in the cytoplasm. GAR transformylase-T (EC 2.1.2.-), encoded by WP_005699274.1 or HMPREF1119_RS08940.

Genes: HMPREF1119_RS00325, WP_005697377.1, 1095746.3.1759_12.peg, 1095746.3.390_9.peg, 1095746.3.391_22.peg, 1095746.3.1126_3.peg, 1095746.3.181_4.peg, WP_005699274.1, HMPREF1119_RS08940, 1095746.3.340.peg, 1095746.3.1760.peg, 1095746.3.1127_8.peg, 1095746.3.741_10.peg, 1095746.3.1934_5_6.peg